Tp57577_TGAC_v2_gene35730 targets
Trifolium pratense, PlantRegMap

Method: promoter scan with the factor's binding motif, no further support

Genes with the motif in their promoter (598):
Tp57577_TGAC_v2_gene10012, Tp57577_TGAC_v2_gene10072, Tp57577_TGAC_v2_gene10145, Tp57577_TGAC_v2_gene10313, Tp57577_TGAC_v2_gene10324, Tp57577_TGAC_v2_gene10365, Tp57577_TGAC_v2_gene10371, Tp57577_TGAC_v2_gene10408, Tp57577_TGAC_v2_gene10421, Tp57577_TGAC_v2_gene10476, Tp57577_TGAC_v2_gene10535, Tp57577_TGAC_v2_gene10640, Tp57577_TGAC_v2_gene10668, Tp57577_TGAC_v2_gene10674, Tp57577_TGAC_v2_gene10676, Tp57577_TGAC_v2_gene10721, Tp57577_TGAC_v2_gene10764, Tp57577_TGAC_v2_gene10856, Tp57577_TGAC_v2_gene1103, Tp57577_TGAC_v2_gene11153, Tp57577_TGAC_v2_gene11162, Tp57577_TGAC_v2_gene11324, Tp57577_TGAC_v2_gene11347, Tp57577_TGAC_v2_gene11363, Tp57577_TGAC_v2_gene11416,
Tp57577_TGAC_v2_gene11480, Tp57577_TGAC_v2_gene11491, Tp57577_TGAC_v2_gene11602, Tp57577_TGAC_v2_gene11634, Tp57577_TGAC_v2_gene11646, Tp57577_TGAC_v2_gene11684, Tp57577_TGAC_v2_gene11804, Tp57577_TGAC_v2_gene11815, Tp57577_TGAC_v2_gene11821, Tp57577_TGAC_v2_gene11869, Tp57577_TGAC_v2_gene12025, Tp57577_TGAC_v2_gene1212, Tp57577_TGAC_v2_gene12129, Tp57577_TGAC_v2_gene12136, Tp57577_TGAC_v2_gene12165, Tp57577_TGAC_v2_gene12203, Tp57577_TGAC_v2_gene12276, Tp57577_TGAC_v2_gene1228, Tp57577_TGAC_v2_gene12311, Tp57577_TGAC_v2_gene12369, Tp57577_TGAC_v2_gene12444, Tp57577_TGAC_v2_gene12473, Tp57577_TGAC_v2_gene1256, Tp57577_TGAC_v2_gene1263, Tp57577_TGAC_v2_gene12645,
Tp57577_TGAC_v2_gene12699, Tp57577_TGAC_v2_gene12767, Tp57577_TGAC_v2_gene12778, Tp57577_TGAC_v2_gene1279, Tp57577_TGAC_v2_gene12964, Tp57577_TGAC_v2_gene13008, Tp57577_TGAC_v2_gene13056, Tp57577_TGAC_v2_gene13061, Tp57577_TGAC_v2_gene13083, Tp57577_TGAC_v2_gene13146, Tp57577_TGAC_v2_gene13296, Tp57577_TGAC_v2_gene13316, Tp57577_TGAC_v2_gene13415, Tp57577_TGAC_v2_gene1344, Tp57577_TGAC_v2_gene13450, Tp57577_TGAC_v2_gene13492, Tp57577_TGAC_v2_gene13511, Tp57577_TGAC_v2_gene13619, Tp57577_TGAC_v2_gene1371, Tp57577_TGAC_v2_gene13713, Tp57577_TGAC_v2_gene1373, Tp57577_TGAC_v2_gene13774, Tp57577_TGAC_v2_gene13822, Tp57577_TGAC_v2_gene13877, Tp57577_TGAC_v2_gene13878,
Tp57577_TGAC_v2_gene13910, Tp57577_TGAC_v2_gene13953, Tp57577_TGAC_v2_gene1408, Tp57577_TGAC_v2_gene14089, Tp57577_TGAC_v2_gene14091, Tp57577_TGAC_v2_gene14174, Tp57577_TGAC_v2_gene14241, Tp57577_TGAC_v2_gene14272, Tp57577_TGAC_v2_gene14314, Tp57577_TGAC_v2_gene14330, Tp57577_TGAC_v2_gene14336, Tp57577_TGAC_v2_gene14420, Tp57577_TGAC_v2_gene14467, Tp57577_TGAC_v2_gene14589, Tp57577_TGAC_v2_gene14608, Tp57577_TGAC_v2_gene14791, Tp57577_TGAC_v2_gene14797, Tp57577_TGAC_v2_gene14809, Tp57577_TGAC_v2_gene14857, Tp57577_TGAC_v2_gene14885, Tp57577_TGAC_v2_gene14896, Tp57577_TGAC_v2_gene15060, Tp57577_TGAC_v2_gene1509, Tp57577_TGAC_v2_gene15110, Tp57577_TGAC_v2_gene15117,
Tp57577_TGAC_v2_gene15173, Tp57577_TGAC_v2_gene15247, Tp57577_TGAC_v2_gene15278, Tp57577_TGAC_v2_gene1544, Tp57577_TGAC_v2_gene15510, Tp57577_TGAC_v2_gene15542, Tp57577_TGAC_v2_gene15592, Tp57577_TGAC_v2_gene15604, Tp57577_TGAC_v2_gene15625, Tp57577_TGAC_v2_gene15710, Tp57577_TGAC_v2_gene15765, Tp57577_TGAC_v2_gene1611, Tp57577_TGAC_v2_gene16156, Tp57577_TGAC_v2_gene16213, Tp57577_TGAC_v2_gene1622, Tp57577_TGAC_v2_gene16407, Tp57577_TGAC_v2_gene16438, Tp57577_TGAC_v2_gene16455, Tp57577_TGAC_v2_gene16617, Tp57577_TGAC_v2_gene16667, Tp57577_TGAC_v2_gene16681, Tp57577_TGAC_v2_gene16794, Tp57577_TGAC_v2_gene1692, Tp57577_TGAC_v2_gene1696, Tp57577_TGAC_v2_gene16980,
Tp57577_TGAC_v2_gene16999, Tp57577_TGAC_v2_gene17002, Tp57577_TGAC_v2_gene17041, Tp57577_TGAC_v2_gene17098, Tp57577_TGAC_v2_gene17100, Tp57577_TGAC_v2_gene17117, Tp57577_TGAC_v2_gene17123, Tp57577_TGAC_v2_gene17177, Tp57577_TGAC_v2_gene17279, Tp57577_TGAC_v2_gene17285, Tp57577_TGAC_v2_gene17286, Tp57577_TGAC_v2_gene17355, Tp57577_TGAC_v2_gene17365, Tp57577_TGAC_v2_gene17499, Tp57577_TGAC_v2_gene17508, Tp57577_TGAC_v2_gene17513, Tp57577_TGAC_v2_gene17560, Tp57577_TGAC_v2_gene17649, Tp57577_TGAC_v2_gene17762, Tp57577_TGAC_v2_gene17820, Tp57577_TGAC_v2_gene17952, Tp57577_TGAC_v2_gene18036, Tp57577_TGAC_v2_gene18067, Tp57577_TGAC_v2_gene18077, Tp57577_TGAC_v2_gene18236,
Tp57577_TGAC_v2_gene1836, Tp57577_TGAC_v2_gene18413, Tp57577_TGAC_v2_gene18506, Tp57577_TGAC_v2_gene1856, Tp57577_TGAC_v2_gene18577, Tp57577_TGAC_v2_gene18636, Tp57577_TGAC_v2_gene18646, Tp57577_TGAC_v2_gene18703, Tp57577_TGAC_v2_gene18815, Tp57577_TGAC_v2_gene18865, Tp57577_TGAC_v2_gene18886, Tp57577_TGAC_v2_gene18968, Tp57577_TGAC_v2_gene18998, Tp57577_TGAC_v2_gene19016, Tp57577_TGAC_v2_gene19050, Tp57577_TGAC_v2_gene19150, Tp57577_TGAC_v2_gene19261, Tp57577_TGAC_v2_gene19297, Tp57577_TGAC_v2_gene19380, Tp57577_TGAC_v2_gene19432, Tp57577_TGAC_v2_gene19451, Tp57577_TGAC_v2_gene19455, Tp57577_TGAC_v2_gene19462, Tp57577_TGAC_v2_gene19496, Tp57577_TGAC_v2_gene19569,
Tp57577_TGAC_v2_gene19570, Tp57577_TGAC_v2_gene19603, Tp57577_TGAC_v2_gene19608, Tp57577_TGAC_v2_gene19724, Tp57577_TGAC_v2_gene19786, Tp57577_TGAC_v2_gene19805, Tp57577_TGAC_v2_gene19854, Tp57577_TGAC_v2_gene19925, Tp57577_TGAC_v2_gene19927, Tp57577_TGAC_v2_gene19952, Tp57577_TGAC_v2_gene19992, Tp57577_TGAC_v2_gene20046, Tp57577_TGAC_v2_gene20149, Tp57577_TGAC_v2_gene2021, Tp57577_TGAC_v2_gene20250, Tp57577_TGAC_v2_gene20281, Tp57577_TGAC_v2_gene20341, Tp57577_TGAC_v2_gene20572, Tp57577_TGAC_v2_gene20657, Tp57577_TGAC_v2_gene20678, Tp57577_TGAC_v2_gene20684, Tp57577_TGAC_v2_gene20866, Tp57577_TGAC_v2_gene2094, Tp57577_TGAC_v2_gene20956, Tp57577_TGAC_v2_gene21005,
Tp57577_TGAC_v2_gene21069, Tp57577_TGAC_v2_gene2109, Tp57577_TGAC_v2_gene2119, Tp57577_TGAC_v2_gene21247, Tp57577_TGAC_v2_gene21331, Tp57577_TGAC_v2_gene21363, Tp57577_TGAC_v2_gene2144, Tp57577_TGAC_v2_gene2154, Tp57577_TGAC_v2_gene21749, Tp57577_TGAC_v2_gene2175, Tp57577_TGAC_v2_gene21812, Tp57577_TGAC_v2_gene21857, Tp57577_TGAC_v2_gene22073, Tp57577_TGAC_v2_gene22080, Tp57577_TGAC_v2_gene22141, Tp57577_TGAC_v2_gene22221, Tp57577_TGAC_v2_gene22276, Tp57577_TGAC_v2_gene22462, Tp57577_TGAC_v2_gene22542, Tp57577_TGAC_v2_gene22789, Tp57577_TGAC_v2_gene22820, Tp57577_TGAC_v2_gene22954, Tp57577_TGAC_v2_gene22979, Tp57577_TGAC_v2_gene22984, Tp57577_TGAC_v2_gene23190,
Tp57577_TGAC_v2_gene23224, Tp57577_TGAC_v2_gene23265, Tp57577_TGAC_v2_gene23307, Tp57577_TGAC_v2_gene23325, Tp57577_TGAC_v2_gene23378, Tp57577_TGAC_v2_gene2339, Tp57577_TGAC_v2_gene23391, Tp57577_TGAC_v2_gene23453, Tp57577_TGAC_v2_gene23467, Tp57577_TGAC_v2_gene23480, Tp57577_TGAC_v2_gene23508, Tp57577_TGAC_v2_gene2358, Tp57577_TGAC_v2_gene23590, Tp57577_TGAC_v2_gene23749, Tp57577_TGAC_v2_gene23883, Tp57577_TGAC_v2_gene24003, Tp57577_TGAC_v2_gene24021, Tp57577_TGAC_v2_gene24150, Tp57577_TGAC_v2_gene24286, Tp57577_TGAC_v2_gene24295, Tp57577_TGAC_v2_gene24331, Tp57577_TGAC_v2_gene24465, Tp57577_TGAC_v2_gene24473, Tp57577_TGAC_v2_gene24478, Tp57577_TGAC_v2_gene24501,
Tp57577_TGAC_v2_gene24518, Tp57577_TGAC_v2_gene24612, Tp57577_TGAC_v2_gene24623, Tp57577_TGAC_v2_gene24925, Tp57577_TGAC_v2_gene24953, Tp57577_TGAC_v2_gene25038, Tp57577_TGAC_v2_gene25072, Tp57577_TGAC_v2_gene25259, Tp57577_TGAC_v2_gene25280, Tp57577_TGAC_v2_gene25287, Tp57577_TGAC_v2_gene25317, Tp57577_TGAC_v2_gene25330, Tp57577_TGAC_v2_gene25360, Tp57577_TGAC_v2_gene25375, Tp57577_TGAC_v2_gene25475, Tp57577_TGAC_v2_gene25492, Tp57577_TGAC_v2_gene25570, Tp57577_TGAC_v2_gene25698, Tp57577_TGAC_v2_gene2593, Tp57577_TGAC_v2_gene2596, Tp57577_TGAC_v2_gene25987, Tp57577_TGAC_v2_gene26010, Tp57577_TGAC_v2_gene26063, Tp57577_TGAC_v2_gene26115, Tp57577_TGAC_v2_gene26381,
Tp57577_TGAC_v2_gene26391, Tp57577_TGAC_v2_gene26457, Tp57577_TGAC_v2_gene26468, Tp57577_TGAC_v2_gene26500, Tp57577_TGAC_v2_gene26628, Tp57577_TGAC_v2_gene26797, Tp57577_TGAC_v2_gene26921, Tp57577_TGAC_v2_gene2704, Tp57577_TGAC_v2_gene27081, Tp57577_TGAC_v2_gene27103, Tp57577_TGAC_v2_gene27113, Tp57577_TGAC_v2_gene27147, Tp57577_TGAC_v2_gene272, Tp57577_TGAC_v2_gene2720, Tp57577_TGAC_v2_gene27299, Tp57577_TGAC_v2_gene27396, Tp57577_TGAC_v2_gene27667, Tp57577_TGAC_v2_gene2774, Tp57577_TGAC_v2_gene27770, Tp57577_TGAC_v2_gene27818, Tp57577_TGAC_v2_gene27879, Tp57577_TGAC_v2_gene27900, Tp57577_TGAC_v2_gene27902, Tp57577_TGAC_v2_gene27951, Tp57577_TGAC_v2_gene27954,
Tp57577_TGAC_v2_gene27957, Tp57577_TGAC_v2_gene28168, Tp57577_TGAC_v2_gene28201, Tp57577_TGAC_v2_gene28212, Tp57577_TGAC_v2_gene28235, Tp57577_TGAC_v2_gene28284, Tp57577_TGAC_v2_gene28297, Tp57577_TGAC_v2_gene28356, Tp57577_TGAC_v2_gene28553, Tp57577_TGAC_v2_gene28556, Tp57577_TGAC_v2_gene28762, Tp57577_TGAC_v2_gene28847, Tp57577_TGAC_v2_gene2895, Tp57577_TGAC_v2_gene29137, Tp57577_TGAC_v2_gene29151, Tp57577_TGAC_v2_gene29152, Tp57577_TGAC_v2_gene29260, Tp57577_TGAC_v2_gene29315, Tp57577_TGAC_v2_gene29382, Tp57577_TGAC_v2_gene29384, Tp57577_TGAC_v2_gene29459, Tp57577_TGAC_v2_gene29540, Tp57577_TGAC_v2_gene29560, Tp57577_TGAC_v2_gene29702, Tp57577_TGAC_v2_gene29871,
Tp57577_TGAC_v2_gene29887, Tp57577_TGAC_v2_gene29975, Tp57577_TGAC_v2_gene29999, Tp57577_TGAC_v2_gene30070, Tp57577_TGAC_v2_gene30082, Tp57577_TGAC_v2_gene30131, Tp57577_TGAC_v2_gene30259, Tp57577_TGAC_v2_gene30272, Tp57577_TGAC_v2_gene30552, Tp57577_TGAC_v2_gene30567, Tp57577_TGAC_v2_gene30599, Tp57577_TGAC_v2_gene30617, Tp57577_TGAC_v2_gene30643, Tp57577_TGAC_v2_gene30687, Tp57577_TGAC_v2_gene30732, Tp57577_TGAC_v2_gene30733, Tp57577_TGAC_v2_gene30875, Tp57577_TGAC_v2_gene3096, Tp57577_TGAC_v2_gene31019, Tp57577_TGAC_v2_gene31037, Tp57577_TGAC_v2_gene31041, Tp57577_TGAC_v2_gene31118, Tp57577_TGAC_v2_gene31144, Tp57577_TGAC_v2_gene31202, Tp57577_TGAC_v2_gene31302,
Tp57577_TGAC_v2_gene31318, Tp57577_TGAC_v2_gene3132, Tp57577_TGAC_v2_gene31370, Tp57577_TGAC_v2_gene31470, Tp57577_TGAC_v2_gene31615, Tp57577_TGAC_v2_gene31640, Tp57577_TGAC_v2_gene31650, Tp57577_TGAC_v2_gene31698, Tp57577_TGAC_v2_gene31765, Tp57577_TGAC_v2_gene31774, Tp57577_TGAC_v2_gene31823, Tp57577_TGAC_v2_gene31884, Tp57577_TGAC_v2_gene32022, Tp57577_TGAC_v2_gene32041, Tp57577_TGAC_v2_gene32045, Tp57577_TGAC_v2_gene32172, Tp57577_TGAC_v2_gene32284, Tp57577_TGAC_v2_gene32295, Tp57577_TGAC_v2_gene32305, Tp57577_TGAC_v2_gene3233, Tp57577_TGAC_v2_gene3240, Tp57577_TGAC_v2_gene32401, Tp57577_TGAC_v2_gene32490, Tp57577_TGAC_v2_gene32584, Tp57577_TGAC_v2_gene32624,
Tp57577_TGAC_v2_gene32654, Tp57577_TGAC_v2_gene32655, Tp57577_TGAC_v2_gene32689, Tp57577_TGAC_v2_gene32715, Tp57577_TGAC_v2_gene32722, Tp57577_TGAC_v2_gene32744, Tp57577_TGAC_v2_gene32835, Tp57577_TGAC_v2_gene32839, Tp57577_TGAC_v2_gene32843, Tp57577_TGAC_v2_gene3286, Tp57577_TGAC_v2_gene32868, Tp57577_TGAC_v2_gene32921, Tp57577_TGAC_v2_gene3294, Tp57577_TGAC_v2_gene3300, Tp57577_TGAC_v2_gene33062, Tp57577_TGAC_v2_gene3335, Tp57577_TGAC_v2_gene33460, Tp57577_TGAC_v2_gene33506, Tp57577_TGAC_v2_gene33523, Tp57577_TGAC_v2_gene33608, Tp57577_TGAC_v2_gene33713, Tp57577_TGAC_v2_gene33777, Tp57577_TGAC_v2_gene33883, Tp57577_TGAC_v2_gene3391, Tp57577_TGAC_v2_gene33961,
Tp57577_TGAC_v2_gene33970, Tp57577_TGAC_v2_gene34004, Tp57577_TGAC_v2_gene34010, Tp57577_TGAC_v2_gene34047, Tp57577_TGAC_v2_gene34091, Tp57577_TGAC_v2_gene34178, Tp57577_TGAC_v2_gene34265, Tp57577_TGAC_v2_gene3432, Tp57577_TGAC_v2_gene34444, Tp57577_TGAC_v2_gene34463, Tp57577_TGAC_v2_gene34546, Tp57577_TGAC_v2_gene34549, Tp57577_TGAC_v2_gene34552, Tp57577_TGAC_v2_gene34587, Tp57577_TGAC_v2_gene34617, Tp57577_TGAC_v2_gene34705, Tp57577_TGAC_v2_gene34732, Tp57577_TGAC_v2_gene34765, Tp57577_TGAC_v2_gene34803, Tp57577_TGAC_v2_gene34838, Tp57577_TGAC_v2_gene3488, Tp57577_TGAC_v2_gene35090, Tp57577_TGAC_v2_gene35096, Tp57577_TGAC_v2_gene35157, Tp57577_TGAC_v2_gene35231,
Tp57577_TGAC_v2_gene35511, Tp57577_TGAC_v2_gene35544, Tp57577_TGAC_v2_gene3556, Tp57577_TGAC_v2_gene35563, Tp57577_TGAC_v2_gene35694, Tp57577_TGAC_v2_gene35740, Tp57577_TGAC_v2_gene35763, Tp57577_TGAC_v2_gene35844, Tp57577_TGAC_v2_gene35860, Tp57577_TGAC_v2_gene35871, Tp57577_TGAC_v2_gene3603, Tp57577_TGAC_v2_gene36030, Tp57577_TGAC_v2_gene36209, Tp57577_TGAC_v2_gene3625, Tp57577_TGAC_v2_gene36258, Tp57577_TGAC_v2_gene36338, Tp57577_TGAC_v2_gene36344, Tp57577_TGAC_v2_gene36385, Tp57577_TGAC_v2_gene36390, Tp57577_TGAC_v2_gene36418, Tp57577_TGAC_v2_gene36428, Tp57577_TGAC_v2_gene3654, Tp57577_TGAC_v2_gene36543, Tp57577_TGAC_v2_gene36608, Tp57577_TGAC_v2_gene3664,
Tp57577_TGAC_v2_gene36656, Tp57577_TGAC_v2_gene36868, Tp57577_TGAC_v2_gene36890, Tp57577_TGAC_v2_gene36926, Tp57577_TGAC_v2_gene3696, Tp57577_TGAC_v2_gene36971, Tp57577_TGAC_v2_gene37018, Tp57577_TGAC_v2_gene37159, Tp57577_TGAC_v2_gene37314, Tp57577_TGAC_v2_gene37470, Tp57577_TGAC_v2_gene37533, Tp57577_TGAC_v2_gene37547, Tp57577_TGAC_v2_gene3756, Tp57577_TGAC_v2_gene37635, Tp57577_TGAC_v2_gene37638, Tp57577_TGAC_v2_gene37761, Tp57577_TGAC_v2_gene37777, Tp57577_TGAC_v2_gene37830, Tp57577_TGAC_v2_gene37914, Tp57577_TGAC_v2_gene37991, Tp57577_TGAC_v2_gene38025, Tp57577_TGAC_v2_gene38032, Tp57577_TGAC_v2_gene38090, Tp57577_TGAC_v2_gene3815, Tp57577_TGAC_v2_gene38231,
Tp57577_TGAC_v2_gene38254, Tp57577_TGAC_v2_gene38280, Tp57577_TGAC_v2_gene38295, Tp57577_TGAC_v2_gene3839, Tp57577_TGAC_v2_gene3846, Tp57577_TGAC_v2_gene38484, Tp57577_TGAC_v2_gene38551, Tp57577_TGAC_v2_gene38639, Tp57577_TGAC_v2_gene38640, Tp57577_TGAC_v2_gene38767, Tp57577_TGAC_v2_gene38769, Tp57577_TGAC_v2_gene38797, Tp57577_TGAC_v2_gene38801, Tp57577_TGAC_v2_gene38823, Tp57577_TGAC_v2_gene38830, Tp57577_TGAC_v2_gene38978, Tp57577_TGAC_v2_gene39036, Tp57577_TGAC_v2_gene3922, Tp57577_TGAC_v2_gene39350, Tp57577_TGAC_v2_gene39494, Tp57577_TGAC_v2_gene39532, Tp57577_TGAC_v2_gene39560, Tp57577_TGAC_v2_gene3957, Tp57577_TGAC_v2_gene39683, Tp57577_TGAC_v2_gene39840,
Tp57577_TGAC_v2_gene39868, Tp57577_TGAC_v2_gene39873, Tp57577_TGAC_v2_gene39931, Tp57577_TGAC_v2_gene40119, Tp57577_TGAC_v2_gene40266, Tp57577_TGAC_v2_gene40353, Tp57577_TGAC_v2_gene40440, Tp57577_TGAC_v2_gene40575, Tp57577_TGAC_v2_gene40749, Tp57577_TGAC_v2_gene40864, Tp57577_TGAC_v2_gene40865, Tp57577_TGAC_v2_gene4160, Tp57577_TGAC_v2_gene4167, Tp57577_TGAC_v2_gene4213, Tp57577_TGAC_v2_gene4223, Tp57577_TGAC_v2_gene4467, Tp57577_TGAC_v2_gene4481, Tp57577_TGAC_v2_gene4862, Tp57577_TGAC_v2_gene4896, Tp57577_TGAC_v2_gene4949, Tp57577_TGAC_v2_gene4966, Tp57577_TGAC_v2_gene4994, Tp57577_TGAC_v2_gene5037, Tp57577_TGAC_v2_gene5139, Tp57577_TGAC_v2_gene5148,
Tp57577_TGAC_v2_gene5209, Tp57577_TGAC_v2_gene5489, Tp57577_TGAC_v2_gene5505, Tp57577_TGAC_v2_gene5517, Tp57577_TGAC_v2_gene5519, Tp57577_TGAC_v2_gene5525, Tp57577_TGAC_v2_gene5549, Tp57577_TGAC_v2_gene5594, Tp57577_TGAC_v2_gene5741, Tp57577_TGAC_v2_gene5842, Tp57577_TGAC_v2_gene5914, Tp57577_TGAC_v2_gene5973, Tp57577_TGAC_v2_gene6016, Tp57577_TGAC_v2_gene6054, Tp57577_TGAC_v2_gene6058, Tp57577_TGAC_v2_gene6162, Tp57577_TGAC_v2_gene6259, Tp57577_TGAC_v2_gene6386, Tp57577_TGAC_v2_gene640, Tp57577_TGAC_v2_gene6458, Tp57577_TGAC_v2_gene6460, Tp57577_TGAC_v2_gene6551, Tp57577_TGAC_v2_gene6752, Tp57577_TGAC_v2_gene6755, Tp57577_TGAC_v2_gene6787,
Tp57577_TGAC_v2_gene6833, Tp57577_TGAC_v2_gene6864, Tp57577_TGAC_v2_gene7118, Tp57577_TGAC_v2_gene7151, Tp57577_TGAC_v2_gene7174, Tp57577_TGAC_v2_gene7210, Tp57577_TGAC_v2_gene7391, Tp57577_TGAC_v2_gene7397, Tp57577_TGAC_v2_gene7409, Tp57577_TGAC_v2_gene748, Tp57577_TGAC_v2_gene7481, Tp57577_TGAC_v2_gene7505, Tp57577_TGAC_v2_gene7604, Tp57577_TGAC_v2_gene7708, Tp57577_TGAC_v2_gene7784, Tp57577_TGAC_v2_gene7791, Tp57577_TGAC_v2_gene7798, Tp57577_TGAC_v2_gene8015, Tp57577_TGAC_v2_gene8070, Tp57577_TGAC_v2_gene8087, Tp57577_TGAC_v2_gene8097, Tp57577_TGAC_v2_gene8182, Tp57577_TGAC_v2_gene8263, Tp57577_TGAC_v2_gene8282, Tp57577_TGAC_v2_gene8285,
Tp57577_TGAC_v2_gene8327, Tp57577_TGAC_v2_gene8402, Tp57577_TGAC_v2_gene8471, Tp57577_TGAC_v2_gene8549, Tp57577_TGAC_v2_gene8611, Tp57577_TGAC_v2_gene8647, Tp57577_TGAC_v2_gene8704, Tp57577_TGAC_v2_gene8749, Tp57577_TGAC_v2_gene8815, Tp57577_TGAC_v2_gene8881, Tp57577_TGAC_v2_gene8911, Tp57577_TGAC_v2_gene9134, Tp57577_TGAC_v2_gene9170, Tp57577_TGAC_v2_gene9179, Tp57577_TGAC_v2_gene9224, Tp57577_TGAC_v2_gene9461, Tp57577_TGAC_v2_gene9498, Tp57577_TGAC_v2_gene9558, Tp57577_TGAC_v2_gene9603, Tp57577_TGAC_v2_gene9715, Tp57577_TGAC_v2_gene9838, Tp57577_TGAC_v2_gene9942, Tp57577_TGAC_v2_gene9983
